L-methionine biosynthesis via de novo pathway in Nyctibius bracteatus

Class: Amino-acid biosynthesis. Proteins placed by automatic annotation (unreviewed entries).

Sub-pathway: L-methionine from L-homocysteine (MetH route)
Step 1 of 1: methionine synthase (EC 2.1.1.13). Genes: Mtr_1 (NYCBRA_R06641, A0A7K8T081)
  (6S)-5-methyl-5,6,7,8-tetrahydrofolate + L-homocysteine = (6S)-5,6,7,8-tetrahydrofolate + L-methionine [RHEA:11172]

Not placed at a step:
Other members. Genes: Bhmt (NYCBRA_R01365, A0A7K8TFG6)
